A KEGG organism pathway
Organism: Shouchella clausii (Prokaryotes > Bacteria > Bacilli > Shouchella)
The steps and any description are KEGG's general ones. This genome's genes are matched to them by orthology.

Reactions
* 3-Oxopropanoate => Acetyl-CoA. 3-Oxopropanoate + CoA + NAD+ <=> Acetyl-CoA + CO2 + NADH + H+ (R00705, EC 1.2.1.18, 1.2.1.27). Catalysed by malonate-semialdehyde dehydrogenase (acetylating) / methylmalonate-semialdehyde dehydrogenase: iolA (ABC0422), ABC1809.
* 3-Oxopropanoate => Acetyl-CoA. 3-Oxopropanoate + CoA + NADP+ <=> Acetyl-CoA + CO2 + NADPH + H+ (R00706, EC 1.2.1.18). Catalysed by malonate-semialdehyde dehydrogenase (acetylating) / methylmalonate-semialdehyde dehydrogenase: iolA, ABC1809.
* Propanoyl-CoA => (S)-Methylmalonyl-CoA. ATP + Propanoyl-CoA + HCO3- <=> ADP + Orthophosphate + (S)-Methylmalonyl-CoA (R01859, EC 6.4.1.3). Catalysed by propionyl-CoA carboxylase beta subunit: ABC2572.
* (S)-Methylmalonyl-CoA <=> (R)-Methylmalonyl-CoA. (R)-Methylmalonyl-CoA <=> (S)-Methylmalonyl-CoA (R02765, EC 5.1.99.1). Catalysed by methylmalonyl-CoA/ethylmalonyl-CoA epimerase: ABC1752.
* Oxaloacetate + Propanoyl-CoA <=> 2-Methylcitrate. 2-Methylcitrate + CoA <=> Propanoyl-CoA + Oxaloacetate + H2O (R00931, EC 2.3.3.5). Catalysed by 2-methylcitrate synthase: citZ (ABC2715).
* 2-Methylcitrate => (Z)-But-2-ene-1,2,3-tricarboxylate. 2-Methylcitrate <=> (Z)-But-2-ene-1,2,3-tricarboxylate + H2O (R04424, EC 4.2.1.79). Catalysed by 2-methylcitrate dehydratase: mmgE (ABC1806).
* (Z)-But-2-ene-1,2,3-tricarboxylate <=> (2S,3R)-3-Hydroxybutane-1,2,3-tricarboxylate. (2S,3R)-3-Hydroxybutane-1,2,3-tricarboxylate <=> (Z)-But-2-ene-1,2,3-tricarboxylate + H2O (R04425, EC 4.2.1.99). Catalysed by aconitate hydratase A / 2-methylisocitrate dehydratase: citB (ABC2157).
* (2S,3R)-3-Hydroxybutane-1,2,3-tricarboxylate <=> Succinate. (2S,3R)-3-Hydroxybutane-1,2,3-tricarboxylate <=> Pyruvate + Succinate (R00409, EC 4.1.3.30). Catalysed by isocitrate/methylisocitrate lyase: ABC2973; methylisocitrate lyase: ABC1807.
* Propanoyl-CoA <=> Propionyladenylate. Propionyladenylate + CoA <=> AMP + Propanoyl-CoA (R00926, EC 6.2.1.1). Catalysed by acetyl-CoA synthetase: acsA (ABC2760), ABC3255.
* Propionyladenylate <=> Propanoate. ATP + Propanoate <=> Diphosphate + Propionyladenylate (R01354, EC 6.2.1.1). Catalysed by acetyl-CoA synthetase: acsA, ABC3255.
* Propanoyl phosphate <=> Propanoyl-CoA. Propanoyl-CoA + Orthophosphate <=> Propanoyl phosphate + CoA (R00921, EC 2.3.1.8). Catalysed by phosphate acetyltransferase: pta (ABC3910).
* Thiamin diphosphate + 2-Oxobutanoate => 2-(alpha-Hydroxypropyl)thiamine diphosphate. 2-Oxobutanoate + Thiamin diphosphate <=> 2-(alpha-Hydroxypropyl)thiamine diphosphate + CO2 (R10996, EC 1.2.4.4). Catalysed by 2-oxoisovalerate dehydrogenase E1 component subunit alpha: bkdA1 (ABC2451); 2-oxoisovalerate dehydrogenase E1 component subunit beta: bkdA2 (ABC2450).
* 2-(alpha-Hydroxypropyl)thiamine diphosphate + Enzyme N6-(lipoyl)lysine <=> Enzyme N6-(S-propyldihydrolipoyl)lysine + Thiamin diphosphate (R10997, EC 1.2.4.4). Catalysed by 2-oxoisovalerate dehydrogenase E1 component subunit alpha: bkdA1; 2-oxoisovalerate dehydrogenase E1 component subunit beta: bkdA2.
* Enzyme N6-(S-propyldihydrolipoyl)lysine => Enzyme N6-(dihydrolipoyl)lysine + Propanoyl-CoA. Propanoyl-CoA + Enzyme N6-(dihydrolipoyl)lysine <=> CoA + Enzyme N6-(S-propyldihydrolipoyl)lysine (R10998, EC 2.3.1.168). Catalysed by 2-oxoisovalerate dehydrogenase E2 component (dihydrolipoyl transacylase): bkdB (ABC2449).
* Enzyme N6-(dihydrolipoyl)lysine => Enzyme N6-(lipoyl)lysine. Enzyme N6-(dihydrolipoyl)lysine + NAD+ <=> Enzyme N6-(lipoyl)lysine + NADH + H+ (R07618, EC 1.8.1.4). Catalysed by dihydrolipoyl dehydrogenase: pdhD (ABC2417), lpd (ABC2452), acoL (ABC2787).
* Propanoate <=> Propanoyl phosphate. ATP + Propanoate <=> ADP + Propanoyl phosphate (R01353, EC 2.7.2.1). Catalysed by acetate kinase: ackA (ABC2740).
* beta-Alanine <=> 3-Oxopropanoate. beta-Alanine + 2-Oxoglutarate <=> 3-Oxopropanoate + L-Glutamate (R00908, EC 2.6.1.19). Catalysed by 4-aminobutyrate aminotransferase: gabT (ABC2997).
* Acetyl-CoA => Malonyl-CoA. ATP + Acetyl-CoA + HCO3- <=> ADP + Orthophosphate + Malonyl-CoA (R00742, EC 6.4.1.2). Catalysed by acetyl-CoA carboxylase, biotin carboxylase subunit: ABC1507, accC (ABC2468); acetyl-CoA carboxylase carboxyl transferase subunit alpha: accA (ABC2720); acetyl-CoA carboxylase carboxyl transferase subunit beta: accD (ABC2721); acetyl-CoA carboxylase biotin carboxyl carrier protein: ABC1508, accB (ABC2469).
* (S)-Methylmalonate semialdehyde => Propanoyl-CoA. (S)-Methylmalonate semialdehyde + CoA + NAD+ <=> Propanoyl-CoA + CO2 + NADH + H+ (R00935, EC 1.2.1.27). Catalysed by malonate-semialdehyde dehydrogenase (acetylating) / methylmalonate-semialdehyde dehydrogenase: iolA, ABC1809.
* Succinate <=> Succinyl-CoA. ATP + Succinate + CoA <=> ADP + Orthophosphate + Succinyl-CoA (R00405, EC 6.2.1.5). Catalysed by succinyl-CoA synthetase alpha subunit: sucD (ABC2280); succinyl-CoA synthetase beta subunit: sucC (ABC2281).
* 2-Hydroxybutanoic acid <=> 2-Oxobutanoate. 2-Hydroxybutanoic acid + NAD+ <=> 2-Oxobutanoate + NADH + H+ (R01000, EC 1.1.1.27). Catalysed by L-lactate dehydrogenase: ldh (ABC2872).
* Glycerone phosphate => Methylglyoxal. Glycerone phosphate <=> Methylglyoxal + Orthophosphate (R01016, EC 4.2.3.3). Catalysed by methylglyoxal synthase: mgsA (ABC1917).
* Hydroxyacetone => Propane-1,2-diol. Propane-1,2-diol + NAD+ <=> Hydroxyacetone + NADH + H+ (R10717, EC 1.1.1.6). Catalysed by glycerol dehydrogenase: ABC0560.
* (S)-Lactaldehyde <=> Methylglyoxal. (S)-Lactaldehyde + NAD+ <=> Methylglyoxal + NADH + H+ (R10715, EC 1.1.1.6). Catalysed by glycerol dehydrogenase: ABC0560.

The pathway described above: Propanoate metabolism - Shouchella clausii
KEGG pathway bcl00640
Class: Metabolism > Carbohydrate metabolism

Modules complete in this genome
* Methylcitrate cycle (M00982)
